One subsystem of Oribacterium_sp._NK2B42_[OrispNK2B42_FD]-draft (thh32/MiMiC2), a genome-scale metabolic model of Oribacterium sp. NK2B42: 3 reactions and 1 gene.

1. (2R,3S)-3-methylmalate:NAD+ oxidoreductase, EC 1.1.1.85
   NAD + D-erythro-3-Methylmalate → CO2 + NADH + 2-Oxobutyrate  (cytosol)
   Genes: scaffold00012_6400_7395

2. 3-Isopropylmalate:NAD+ oxidoreductase, EC 1.1.1.85
   NAD + 3-Isopropylmalate ⇌ H+ + NADH + 2-isopropyl-3-oxosuccinate  (cytosol)
   Genes: scaffold00012_6400_7395

3. 3-isopropylmalate dehydrogenase, EC 1.1.1.85
   NAD + 3-Isopropylmalate → CO2 + NADH + 4MOP  (cytosol)
   Genes: scaffold00012_6400_7395

Subsystem: L-leucine biosynthesis